Methylglyoxal Metabolism in Polaribacter irgensii 23 P
Subsystem of EMBL GEMs Polaribacter irgensii 23 P, a genome-scale metabolic model of Polaribacter irgensii 23 P. It holds 3 reactions and 2 genes.
The model file names no subsystems; reactions are grouped by the subsystem or pathway that their identifiers have in BiGG, VMH, KEGG or MetaCyc, so a group may be only a fragment of its pathway.

1. Hydroxyacylglutathione hydrolase, EC 3.1.2.6
   H2O + (R)-S-Lactoylglutathione => Reduced glutathione + H+ + D-Lactate  (cytosol)
   Genes: WP_004570187.1

2. Methylglyoxal synthase, EC 4.2.3.3
   Dihydroxyacetone phosphate => Methylglyoxal + Phosphate  (cytosol)
   Genes: none (spontaneous)

3. Aldose reductase (methylglyoxal), EC 1.1.1.-
   H+ + Methylglyoxal + NADPH => Acetol + NADP+  (cytosol)
   Genes: WP_004570710.1